Heme biosynthesis

Organism: Plasmodium falciparum
Source: Reactome R-PFA-189451; GO: heme biosynthetic process (GO:0006783)

Inferred computationally, by protein orthology, from the curated human pathway; names of forms and residue numbers follow that pathway's proteins.

Part of: Porphyrin metabolism

References, PMID: 16839620, 20506125, 10522552, 26774916

Steps, following the curated links (steps without a link are placed after those that make their inputs):

Reaction 1: Export of heme to the blood by ABCG2
Inputs: ferroheme [cytosol] + ATP [cytosol] + H2O [cytosol]
Outputs: heme [extracellular region] + H+ [cytosol] + Pi [cytosol] + ADP [cytosol]
Catalyst: ABCG2 tetramer [plasma membrane], ABC-type heme transporter activity (EC 7.6.2.5)
Where:
  ferroheme = ferroheme b(2-)
  heme = ferroheme b(2-)
  ABCG2 tetramer = complex of 4 HC-ABCG2 (PF3D7_1426500)
  HC-ABCG2 (PF3D7_1426500): with L-cystine (cross-link) at 603
References, PMID: 15001581, 12958161, 15044468, 24782769, 14576842

Reaction 2: ALAS condenses SUCC-CoA and Gly to form dALA
Inputs: H+ + SUCC-CoA + Gly
Outputs: CoA + dALA + CO2
Compartment: mitochondrial matrix
Catalyst: ALAS1,2, 5-aminolevulinate synthase activity (EC 2.3.1.37)
Inhibited by: heme
Where:
  SUCC-CoA = succinyl-CoA(5-)
  Gly = glycine zwitterion
  CoA = coenzyme A(4-)
  dALA = 5-ammoniolevulinate
  ALAS1,2 = any of ALAS1 homodimer (pyridoxal phosphate cofactor), ALAS2 homodimer (pyridoxal phosphate cofactor)
  ALAS1 homodimer (pyridoxal phosphate cofactor) = complex of 2 PXLP-ALAS1 (PF3D7_1246100)
  PXLP-ALAS1 (PF3D7_1246100): with N6-pyridoxal phosphate-L-lysine
  ALAS2 homodimer (pyridoxal phosphate cofactor) = complex of 2 PXLP-K391-ALAS2 (PF3D7_1246100)
  PXLP-K391-ALAS2 (PF3D7_1246100): with N6-pyridoxal phosphate-L-lysine at 391
References, PMID: 16121195, 1939222

Reaction 3: ALAD condenses 2 dALAs to form PBG
Inputs: 2 dALA
Outputs: H+ + PBG + 2 H2O
Compartment: cytosol
Catalyst: 8x(ALAD:Zn2+), porphobilinogen synthase activity (EC 4.2.1.24)
Inhibited by: 8xALAD:Pb2+:Zn2+
Where:
  PBG = porphobilinogen(1-)
  8x(ALAD:Zn2+) = complex of 8 Zn2+, 8 ALAD (PF3D7_1440300)
  8xALAD:Pb2+:Zn2+ = complex of 4 Pb2+, 4 Zn2+, 8 ALAD (PF3D7_1440300)
  Pb2+ = lead(0)
References, PMID: 15381398, 7354072, 11032841, 11032836, 10706561
Leads to: step 4

Reaction 4: 4 PBGs bind to form HMB
Inputs: 4 PBG + H2O
Outputs: HMBL + 4 NH4+
Compartment: cytosol
Catalyst: HMBS:DIPY, hydroxymethylbilane synthase activity (active unit: HMBS (PF3D7_1209600)) (EC 2.5.1.61)
Where:
  HMBL = preuroporphyrinogen(8-)
  HMBS:DIPY = complex of DIPY, HMBS (PF3D7_1209600)
  DIPY = dipyrromethane
References, PMID: 12773194, 7354069

Reaction 5: FECH binds Fe2+ to PRIN9 to form heme
Inputs: PRIN9 [mitochondrial matrix] + Fe2+ [mitochondrial matrix]
Outputs: heme b [mitochondrial inner membrane] + 2 H+ [mitochondrial matrix]
Catalyst: 2x(FECH:2Fe-2S cluster) [mitochondrial inner membrane], protoporphyrin ferrochelatase activity (EC 4.98.1.1)
Inhibited by: Pb2+ [mitochondrial matrix]
Where:
  PRIN9 = protoporphyrin(2-)
  2x(FECH:2Fe-2S cluster) = complex of 2 2Fe-2S, 2 FECH (PF3D7_1364900)
References, PMID: 11175906, 3327432
Leads to: step 6

Reaction 6: COX10 transforms heme to heme O
Inputs: heme b [mitochondrial inner membrane] + H2O [mitochondrial matrix] + FPP [mitochondrial matrix]
Outputs: heme O [mitochondrial inner membrane] + PPi [mitochondrial matrix]
Catalyst: COX10(?-443) (PF3D7_0519300) [mitochondrial inner membrane], protoheme IX farnesyltransferase activity (EC 2.5.1.141)
Where:
  FPP = 2-trans,6-trans-farnesyl diphosphate(3-)
  heme O = ferroheme o(2-)
References, PMID: 34428995, 9177788, 8078902
Leads to: step 7

Reaction 7: COX15 transforms heme O to heme A
Inputs: heme O [mitochondrial inner membrane] + H2O [mitochondrial matrix] + 2 hydrogen acceptor [mitochondrial matrix]
Outputs: heme A [mitochondrial inner membrane] + 2 hydrogen donor [mitochondrial matrix]
Catalyst: COX15 (PF3D7_1435000) [mitochondrial inner membrane], heme A synthase activity (EC 1.17.99.9)
Where:
  heme A = ferroheme a(2-)
References, PMID: 15863660, 34428995, 12474143, 15235026, 9878253

Reaction 8: UROD decarboxylates URO3 to COPRO3
Inputs: URO3 + 4 H+
Outputs: COPRO3 + 4 CO2
Compartment: cytosol
Catalyst: 2xUROD, carbon-carbon lyase activity (EC 4.1)
Where:
  URO3 = uroporphyrinogen III(8-)
  COPRO3 = coproporphyrinogen III(4-)
  2xUROD = complex of 2 UROD (PF3D7_0607300)
References, PMID: 6822570, 8644733, 9564029

Reaction 9: CPO transforms COPRO3 to PPGEN9
Inputs: H+ + COPRO3 + O2
Outputs: H2O + 2 CO2 + PPGEN9
Compartment: mitochondrial intermembrane space
Catalyst: 2xCPO, coproporphyrinogen oxidase activity (EC 1.3.3.3)
Where:
  PPGEN9 = protoporphyrinogen(2-)
  2xCPO = complex of 2 CPOX(111-454) (PF3D7_1142400)
References, PMID: 16176984, 16258391, 8159699, 666752

Reaction 10: UROD decarboxylates URO1 to COPRO1
Inputs: URO1 + 4 H+
Outputs: COPRO1 + 4 CO2
Compartment: cytosol
Catalyst: 2xUROD, carbon-carbon lyase activity (EC 4.1)
Where:
  URO1 = uroporphyrinogen I(8-)
  COPRO1 = coproporphyrinogen I(4-)
References, PMID: 6822570, 8644733, 9564029

Genes (9): PF3D7_0519300, PF3D7_0607300, PF3D7_1142400, PF3D7_1209600, PF3D7_1246100, PF3D7_1364900, PF3D7_1426500, PF3D7_1435000, PF3D7_1440300